# Lipid metabolism > fatty acid metabolism > fatty acid degradation > auxiliary degradation activities > dienoyl-CoA isomerase

Organism: Zea mays
Source: MapMan bin assignment (MapMan store resource 537)

Genes assigned to this bin (1):
- LOC100192936 (delta3,5-delta2,4-dienoyl-CoA isomerase)

Identifier: 5.1.9.5.2
Parent bin: Lipid metabolism > fatty acid metabolism > fatty acid degradation > auxiliary degradation activities
